One subsystem of EMBL GEMs Streptomyces viridochromogenes DSM 40736, a genome-scale metabolic model of Streptomyces viridochromogenes DSM 40736: 13 reactions and 10 genes.
The model file names no subsystems; reactions are grouped by the subsystem or pathway that their identifiers have in BiGG, VMH, KEGG or MetaCyc, so a group may be only a fragment of its pathway.

- Starch -> Dextrin in the extracellular space. Alpha amylase (EC 3.2.1.1), encoded by WP_003989761.1.
- H2O + Nicotinamide adenine dinucleotide + Propanal -> 2 H+ + Nicotinamide adenine dinucleotide - reduced + Propionate (n-C3:0) in the cytosol. Aldehyde dehydrogenase  propanal  NAD, encoded by WP_003991966.1 or WP_039933549.1.
- H2O + Nicotinamide adenine dinucleotide + Aminoacetaldehyde -> Glycine + H+ + Nicotinamide adenine dinucleotide - reduced in the cytosol. Aldehyde dehydrogenase  aminoacetaldehyde  NAD, encoded by WP_003991966.1 or WP_039933549.1.
- H2O + Nicotinamide adenine dinucleotide + Hexanal -> 2 H+ + Hexanoate (n-C6:0) + Nicotinamide adenine dinucleotide - reduced in the cytosol. Aldehyde dehydrogenase  hexanal  NAD (EC 1.2.1.3, 1.2.1.36, 1.2.1.48), encoded by WP_003991966.1 or WP_039933549.1.
- L-Arabinose + H+ + Nicotinamide adenine dinucleotide phosphate - reduced <-> Nicotinamide adenine dinucleotide phosphate + L Arabinitol in the cytosol. Arabinose reductase (EC 1.1.1.2, 1.1.1.21), encoded by WP_052310488.1.
- D-Glucarate -> H2O + 5 Dehydro 4 deoxy D glucarate in the cytosol. Glucarate dehydratase (EC 4.2.1.40), encoded by WP_003993057.1.
- 5 Dehydro 4 deoxy D glucarate -> Pyruvate + 2 Hydroxy 3 oxopropanoate in the cytosol. 5 dehydro 4 deoxyglucarate aldolase (EC 4.1.2.20), no gene assigned.
- (R)-Glycerate + Nicotinamide adenine dinucleotide <-> H+ + Nicotinamide adenine dinucleotide - reduced + 2 Hydroxy 3 oxopropanoate in the cytosol. 2 hydroxy 3 oxopropionate reductase  NAD (EC 1.1.1, 1.1.1.60), no gene assigned.
- 2 Glyoxylate + H+ -> CO2 + 2 Hydroxy 3 oxopropanoate in the cytosol. Glyoxalate carboligase (EC 4.1.1.47), encoded by WP_003994135.1.
- ATP + D Gluconate -> 6-Phospho-D-gluconate + ADP + H+ in the cytosol. Gluconokinase (EC 2.7.1.12), no gene assigned.
- 3 H2O + Alpha L Arabinan -> 3 L-Arabinose in the extracellular space. Alpha N arabinofuranosidase, encoded by WP_003989057.1 or WP_003989982.1.
- Beta D glucose 6 phosphate <-> Beta D Glucose 1 phosphate in the cytosol. B phosphoglucomutase (EC 5.4.2.6), no gene assigned.
- H2O + Salicin 6-phosphate -> D-Glucose 6-phosphate + 2 Hydroxymethyl phenol in the cytosol. Salicin 6 phosphate glucohydrolase (EC 3.2.1.86), encoded by WP_003990299.1 or WP_003990449.1.

Subsystem: Carbohydrates and related molecules